CDP-diacylglycerol biosynthesis in Seongchinamella unica

Class: Phospholipid metabolism. Proteins placed by automatic annotation (unreviewed entries).

Sub-pathway: CDP-diacylglycerol from sn-glycerol 3-phosphate
Step 1 of 3: glycerol-3-phosphate 1-O-acyltransferase (EC 2.3.1.15). Genes: E2F43_04085 (A0A4R5LVE8)
  sn-glycerol 3-phosphate + an acyl-CoA = a 1-acyl-sn-glycero-3-phosphate + CoA [RHEA:15325]
Step 2 of 3: 1-acylglycerol-3-phosphate O-acyltransferase (EC 2.3.1.51). Genes: E2F43_10520 (A0A4R5LSM7)
  a 1-acyl-sn-glycero-3-phosphate + an acyl-CoA = a 1,2-diacyl-sn-glycero-3-phosphate + CoA [RHEA:19709]
Step 3 of 3: phosphatidate cytidylyltransferase (EC 2.7.7.41). Genes: E2F43_02360 (A0A4R5LUP0)
  a 1,2-diacyl-sn-glycero-3-phosphate + CTP + H(+) = a CDP-1,2-diacyl-sn-glycerol + diphosphate [RHEA:16229]
